Menaquinone biosynthesis in Chryseobacterium angstadtii

Class: Quinol/quinone metabolism. Proteins placed by automatic annotation (unreviewed entries).

Sub-pathway: menaquinol from 1,4-dihydroxy-2-naphthoate
Step 1 of 2: 1,4-dihydroxy-2-naphthoate polyprenyltransferase (EC 2.5.1.74). Genes: menA (ACM46_12560, A0A0J7IFZ7)
  an all-trans-polyprenyl diphosphate + 1,4-dihydroxy-2-naphthoate + H(+) = a 2-demethylmenaquinol + CO2 + diphosphate [RHEA:26478]
Step 2 of 2: demethylmenaquinone methyltransferase (EC 2.1.1.163). Genes: menG (ACM46_14625, A0A0J7I9U9)
  a 2-demethylmenaquinol + S-adenosyl-L-methionine = a menaquinol + S-adenosyl-L-homocysteine + H(+) [RHEA:42640]

Not placed at a step:
Member: 2-succinyl-5-enolpyruvyl-6-hydroxy-3-cyclohexene-1-carboxylic-acid synthase (EC 2.2.1.9). Genes: menD (ACM46_04235, A0A0J7IK92)
  isochorismate + 2-oxoglutarate + H(+) = 5-enolpyruvoyl-6-hydroxy-2-succinyl-cyclohex-3-ene-1-carboxylate + CO2 [RHEA:25593]
Member: 1,4-dihydroxy-2-naphthoyl-CoA synthase (EC 4.1.3.36). Genes: menB (ACM46_12555, A0A0J7IGB0)
  2-succinylbenzoyl-CoA + H(+) = 1,4-dihydroxy-2-naphthoyl-CoA + H2O [RHEA:26562]
